# Lipid metabolism > lipid trafficking > endoplasmic reticulum-plastid lipid transfer > phospholipid transverse translocation

Organism: Manihot esculenta
Source: MapMan bin assignment (MapMan store resource 540)

Lipid metabolism > lipid trafficking > endoplasmic reticulum-plastid lipid transfer > phospholipid transverse translocation > ALA-ALIS flippase complex (18):
LOC110605372 LOC110613413 LOC110609049 LOC110604058 LOC110599634 LOC110602938 LOC110624802 LOC110624732 LOC110611266 manes.07g048700 LOC110624160 LOC110616164 LOC110605441 LOC110615209 LOC110625859 LOC110623425 LOC110619996 LOC110629684

Lipid metabolism > lipid trafficking > endoplasmic reticulum-plastid lipid transfer > phospholipid transverse translocation > phospholipid scramblase (1):
LOC110621345

Identifier: 5.7.3.1
Parent bin: Lipid metabolism > lipid trafficking > endoplasmic reticulum-plastid lipid transfer
Child terms with annotated genes: Lipid metabolism > lipid trafficking > endoplasmic reticulum-plastid lipid transfer > phospholipid transverse translocation > ALA-ALIS flippase complex (18); Lipid metabolism > lipid trafficking > endoplasmic reticulum-plastid lipid transfer > phospholipid transverse translocation > phospholipid scramblase (1)
